Organism: Callipepla squamata. Proteins placed by automatic annotation (unreviewed entries).

Sub-pathway: lanosterol from farnesyl diphosphate
Step 1 of 3: squalene synthase (EC 2.5.1.21). Genes: ASZ78_001715 (A0A226N336)
  2 (2E,6E)-farnesyl diphosphate + NADPH + H(+) = squalene + 2 diphosphate + NADP(+) [RHEA:32295]
  2 (2E,6E)-farnesyl diphosphate + NADH + H(+) = squalene + 2 diphosphate + NAD(+) [RHEA:32299]
  2 (2E,6E)-farnesyl diphosphate = presqualene diphosphate + diphosphate [RHEA:22672]
  presqualene diphosphate + NADH + H(+) = squalene + diphosphate + NAD(+) [RHEA:22228]
  presqualene diphosphate + NADPH + H(+) = squalene + diphosphate + NADP(+) [RHEA:22232]

Pathway: lanosterol biosynthesis (terpene metabolism) in Callipepla squamata.
